A KEGG organism pathway
Organism: Metabacillus endolithicus (Prokaryotes > Bacteria > Bacilli > Metabacillus)
Projected from a reference pathway through KEGG orthologs, so not all of it need apply to this organism.

## Reaction sequence 1
(1) L-Aspartate => Iminoaspartate. L-Aspartate + Oxygen <=> Iminoaspartate + Hydrogen peroxide (R00481, EC 1.4.3.16). Catalysed by L-aspartate oxidase: nadB (MVE64_06330).
(2) Iminoaspartate => Quinolinate. Quinolinate + 2 H2O + Orthophosphate <=> Iminoaspartate + Glycerone phosphate (R04292, EC 2.5.1.72). Catalysed by quinolinate synthase: nadA (MVE64_06320).
(3) Quinolinate => Nicotinate D-ribonucleotide. Nicotinate D-ribonucleotide + Diphosphate + CO2 <=> Quinolinate + 5-Phospho-alpha-D-ribose 1-diphosphate (R03348, EC 2.4.2.19). Catalysed by nicotinate-nucleotide pyrophosphorylase (carboxylating): nadC (MVE64_06325).
(4) Nicotinate D-ribonucleotide <=> Deamino-NAD+. ATP + Nicotinate D-ribonucleotide <=> Diphosphate + Deamino-NAD+ (R03005, EC 2.7.7.18). Catalysed by nicotinate-nucleotide adenylyltransferase: MVE64_06005.
(5) Deamino-NAD+ => NAD+. ATP + Deamino-NAD+ + Ammonia <=> AMP + Diphosphate + NAD+ (R00189, EC 6.3.1.5). Catalysed by NAD+ synthase: nadE (MVE64_24340).

## Further reactions
  Nicotinate D-ribonucleotide <=> Nicotinate. Nicotinate D-ribonucleotide + Diphosphate + ADP + Orthophosphate <=> Nicotinate + 5-Phospho-alpha-D-ribose 1-diphosphate + ATP + H2O + H+ (R01724, EC 6.3.4.21). Catalysed by nicotinate phosphoribosyltransferase: MVE64_24345.
  Nicotinate D-ribonucleotide => Nicotinate D-ribonucleoside. Nicotinate D-ribonucleotide + H2O <=> Nicotinate D-ribonucleoside + Orthophosphate (R03346, EC 3.1.3.5). Catalysed by 5'-nucleotidase: MVE64_03085; 2',3'-cyclic-nucleotide 2'-phosphodiesterase / 3'-nucleotidase / 5'-nucleotidase: MVE64_12960.
  Nicotinate D-ribonucleoside <=> Nicotinate. Nicotinate D-ribonucleoside + Orthophosphate <=> Nicotinate + alpha-D-Ribose 1-phosphate + H+ (R02295, EC 2.4.2.1). Catalysed by purine-nucleoside phosphorylase: MVE64_04550, MVE64_11115; purine-nucleoside phosphorylase: deoD (MVE64_03400).
  Nicotinamide D-ribonucleotide <=> NAD+. ATP + Nicotinamide D-ribonucleotide <=> Diphosphate + NAD+ (R00137, EC 2.7.7.18). Catalysed by nicotinate-nucleotide adenylyltransferase: MVE64_06005.
  NAD+ => NADP+. ATP + NAD+ <=> ADP + NADP+ (R00104, EC 2.7.1.23). Catalysed by NAD+ kinase: MVE64_07170, MVE64_18160.
  Nicotinamide D-ribonucleotide => Nicotinamide-beta-riboside. Nicotinamide D-ribonucleotide + H2O <=> Nicotinamide-beta-riboside + Orthophosphate (R02323, EC 3.1.3.5). Catalysed by 5'-nucleotidase: MVE64_03085; 2',3'-cyclic-nucleotide 2'-phosphodiesterase / 3'-nucleotidase / 5'-nucleotidase: MVE64_12960.
  Nicotinamide-beta-riboside <=> Nicotinamide. Nicotinamide-beta-riboside + Orthophosphate <=> Nicotinamide + alpha-D-Ribose 1-phosphate (R02294, EC 2.4.2.1). Catalysed by purine-nucleoside phosphorylase: MVE64_04550, MVE64_11115; purine-nucleoside phosphorylase: deoD.

Name of this pathway: Nicotinate and nicotinamide metabolism - Metabacillus endolithicus
KEGG pathway menl00760
Class: Metabolism > Metabolism of cofactors and vitamins

## Modules complete in this genome
  NAD biosynthesis, aspartate => quinolinate => NAD (M00115)
